TRNA-queuosine biosynthesis in Prosthecochloris vibrioformis

Class: tRNA modification. Proteins placed by automatic annotation (unreviewed entries).

Member: preQ1 synthase (EC 1.7.1.13). Genes: queF (FGF68_02955, A0A5C4S144)
  7-aminomethyl-7-carbaguanine + 2 NADP(+) = 7-cyano-7-carbaguanine + 2 NADPH + 3 H(+) [RHEA:13409]
Member: tRNA-guanosine(34) preQ1 transglycosylase (EC 2.4.2.29). Genes: tgt (FGF68_03650, A0A5C4S2G5)
  7-aminomethyl-7-carbaguanine + guanosine(34) in tRNA = 7-aminomethyl-7-carbaguanosine(34) in tRNA + guanine [RHEA:24104]
Member: S-adenosylmethionine:tRNA ribosyltransferase-isomerase (EC 2.4.99.17). Genes: queA (FGF68_08435, A0A5C4S015), queA (FGF68_03900, A0A5C4S1J8)
  7-aminomethyl-7-carbaguanosine(34) in tRNA + S-adenosyl-L-methionine = epoxyqueuosine(34) in tRNA + adenine + L-methionine + 2 H(+) [RHEA:32155]
